Pp3c8_6080 targets
Physcomitrella patens, PlantRegMap

Method: promoter scan with the factor's binding motif, no further support

Genes with the motif in their promoter (472):
Pp3c25_14630, Pp3c4_14240, Pp3c7_12780, Pp3c15_2540, Pp3c14_17660, Pp3c9_14383, Pp3c16_23710, Pp3c26_5720, Pp3c1_27860, Pp3c9_4680, Pp3c6_8160, Pp3c14_18920, Pp3c2_14470, Pp3c11_10290, Pp3c3_22170, Pp3c7_3260, Pp3c17_11450, Pp3c12_23560, Pp3c11_3740, Pp3c9_5330, Pp3c22_13440, Pp3c2_6560, Pp3c4_10760, Pp3c7_1360, Pp3c5_12370,
Pp3c14_4590, Pp3c11_13860, Pp3c26_13430, Pp3c23_13020, Pp3c13_8480, Pp3c3_2190, Pp3c8_2350, Pp3c7_22969, Pp3c21_2380, Pp3c2_30380, Pp3c2_36460, Pp3c3_3471, Pp3c7_6750, Pp3c9_4900, Pp3c3_5680, Pp3c21_1350, Pp3c3_22930, Pp3c13_3530, Pp3c16_13550, Pp3c17_13310, Pp3c24_10150, Pp3c2_29500, Pp3c13_8210, Pp3c6_16600, Pp3c6_26300,
Pp3c5_15580, Pp3c18_9850, Pp3c7_22640, Pp3c24_3650, Pp3c12_22677, Pp3c11_15680, Pp3c22_22820, Pp3c6_260, Pp3c3_35450, Pp3c17_6460, Pp3s46_220, Pp3c10_12660, Pp3c8_21680, Pp3s30_1080, Pp3c12_20620, Pp3c3_9874, Pp3c12_23300, Pp3c8_14440, Pp3c25_190, Pp3c10_22900, Pp3c5_20800, Pp3c21_18660, Pp3c25_5720, Pp3c18_21540, Pp3c3_28920,
Pp3c11_16960, Pp3c3_32940, Pp3c16_21590, Pp3c1_4340, Pp3c1_40080, Pp3c12_9480, Pp3c13_8430, Pp3c7_7710, Pp3c6_10950, Pp3c20_12020, Pp3c22_13930, Pp3c1_26680, Pp3c20_16059, Pp3c25_180, Pp3c3_1740, Pp3c23_7150, Pp3c5_25610, Pp3c5_6279, Pp3c25_7410, Pp3c21_3760, Pp3c6_5790, Pp3c14_22480, Pp3c18_14590, Pp3c23_7340, Pp3c20_8800,
Pp3c3_15669, Pp3c3_20841, Pp3c10_20000, Pp3c10_1180, Pp3c10_3350, Pp3c18_8110, Pp3c20_16340, Pp3c3_1700, Pp3c4_13160, Pp3c9_17580, Pp3c7_12870, Pp3c8_9030, Pp3c26_5739, Pp3c16_12770, Pp3c5_17090, Pp3c10_11830, Pp3c3_4490, Pp3c19_550, Pp3c24_9430, Pp3c24_9210, Pp3c22_20980, Pp3c9_8630, Pp3c21_10250, Pp3c14_14470, Pp3c17_5780,
Pp3c7_25460, Pp3c26_11650, Pp3c11_5900, Pp3c25_9390, Pp3c14_12460, Pp3c17_20170, Pp3c7_15290, Pp3c22_7010, Pp3c10_15400, Pp3c11_20260, Pp3c5_20890, Pp3c17_2130, Pp3c24_8200, Pp3c17_9610, Pp3c12_23290, Pp3c15_25170, Pp3c4_15580, Pp3c25_14700, Pp3c20_2410, Pp3c22_5210, Pp3c2_34300, Pp3c24_330, Pp3c24_16091, Pp3c2_5170, Pp3c2_2530,
Pp3c1_6260, Pp3c19_11440, Pp3c14_26400, Pp3c8_18220, Pp3c14_14460, Pp3c6_19550, Pp3c2_10880, Pp3c22_540, Pp3c2_5300, Pp3c7_12763, Pp3c4_31030, Pp3c25_4850, Pp3c3_2450, Pp3c19_8695, Pp3c3_17970, Pp3c8_1481, Pp3c21_3210, Pp3c1_22970, Pp3c7_22620, Pp3c16_14330, Pp3c13_4560, Pp3c3_15190, Pp3c14_4330, Pp3c13_3090, Pp3c3_12279,
Pp3c16_11310, Pp3c24_11710, Pp3c20_295, Pp3c2_8880, Pp3c10_1980, Pp3c6_16340, Pp3c4_22130, Pp3c20_11410, Pp3c13_1440, Pp3c8_16240, Pp3c12_23270, Pp3c19_19080, Pp3c20_311, Pp3c26_13463, Pp3c14_11480, Pp3c14_13020, Pp3c6_23420, Pp3c2_3590, Pp3c2_11930, Pp3c18_2600, Pp3c7_6761, Pp3c26_7110, Pp3c19_2430, Pp3c5_15390, Pp3c24_18550,
Pp3c4_14220, Pp3c26_3170, Pp3c12_23790, Pp3c17_8360, Pp3c19_5170, Pp3c20_8270, Pp3c21_7410, Pp3c21_22490, Pp3c21_11720, Pp3c18_20210, Pp3c27_3340, Pp3c25_14500, Pp3c3_25360, Pp3c24_9410, Pp3c13_5571, Pp3c2_9330, Pp3c16_1000, Pp3c16_25520, Pp3c7_8560, Pp3c10_14790, Pp3c6_29720, Pp3c24_19380, Pp3c11_14710, Pp3c14_22310, Pp3c6_26930,
Pp3c26_590, Pp3c19_2249, Pp3c17_23430, Pp3c16_2020, Pp3c1_11980, Pp3c9_20710, Pp3c12_1270, Pp3c2_36350, Pp3c14_5320, Pp3c1_1310, Pp3c13_1430, Pp3c21_8960, Pp3c8_8100, Pp3c2_19940, Pp3c10_21610, Pp3c13_6400, Pp3c4_27660, Pp3c4_910, Pp3c19_4880, Pp3c20_2280, Pp3c21_2490, Pp3c16_1200, Pp3c2_24778, Pp3c5_8650, Pp3c4_4250,
Pp3c6_9070, Pp3s58_240, Pp3c9_15400, Pp3c19_1370, Pp3c10_13023, Pp3c19_10380, Pp3c23_14220, Pp3c19_6839, Pp3c16_11530, Pp3c17_14150, Pp3c20_459, Pp3c17_20710, Pp3c14_23410, Pp3c17_17250, Pp3c22_19000, Pp3c27_6710, Pp3c11_12670, Pp3c24_8590, Pp3c8_13921, Pp3c5_7380, Pp3c21_9380, Pp3c12_25950, Pp3c16_3650, Pp3c4_14200, Pp3c21_5890,
Pp3c11_2920, Pp3c12_8330, Pp3c19_3630, Pp3c17_7210, Pp3c2_36440, Pp3c20_17300, Pp3c5_17850, Pp3c24_10910, Pp3c8_16570, Pp3c3_18710, Pp3c16_22310, Pp3c3_31600, Pp3c20_17689, Pp3c3_11650, Pp3c5_14360, Pp3c27_4830, Pp3c26_4440, Pp3c2_31420, Pp3c14_20320, Pp3c21_3140, Pp3c12_17890, Pp3c16_18930, Pp3c2_1520, Pp3c27_540, Pp3s116_10,
Pp3c17_20330, Pp3c5_5440, Pp3c3_30960, Pp3c17_11440, Pp3c25_6290, Pp3c19_10580, Pp3c15_14382, Pp3c7_10520, Pp3c1_8140, Pp3c14_15989, Pp3c24_12370, Pp3c12_8430, Pp3c5_21160, Pp3c7_210, Pp3c10_2430, Pp3c9_4440, Pp3c12_500, Pp3c6_11090, Pp3c27_1790, Pp3c10_3330, Pp3c12_14420, Pp3c20_20440, Pp3c15_21940, Pp3c24_130, Pp3c23_5270,
Pp3c3_9970, Pp3c4_3930, Pp3c8_24500, Pp3c16_8700, Pp3c13_6970, Pp3c21_10079, Pp3c4_8300, Pp3s1177_10, Pp3s1078_20, Pp3c13_23580, Pp3c17_2040, Pp3c5_7650, Pp3c5_5230, Pp3c20_411, Pp3c20_8650, Pp3c17_20000, Pp3s32_180, Pp3c3_25790, Pp3c3_35620, Pp3c11_11390, Pp3c22_13460, Pp3c2_17007, Pp3c16_11700, Pp3c15_4550, Pp3c14_5300,
Pp3c24_16350, Pp3c6_1190, Pp3c1_7870, Pp3c3_17660, Pp3c14_16330, Pp3c15_24050, Pp3c8_3230, Pp3c12_17879, Pp3c3_5570, Pp3c18_13870, Pp3s46_210, Pp3c13_14500, Pp3c17_1430, Pp3c12_8410, Pp3c1_32249, Pp3c22_1760, Pp3c1_5980, Pp3c4_18160, Pp3c19_6960, Pp3c7_22140, Pp3c5_16470, Pp3c9_14380, Pp3c12_23260, Pp3c15_13310, Pp3c24_12830,
Pp3c1_34580, Pp3c1_25150, Pp3c16_25330, Pp3c26_5821, Pp3c24_17360, Pp3c1_38030, Pp3c5_25430, Pp3c6_16200, Pp3c10_21619, Pp3c20_7290, Pp3c22_11130, Pp3c2_36540, Pp3c12_510, Pp3c13_3420, Pp3c22_13190, Pp3c1_32520, Pp3c4_16270, Pp3c15_19950, Pp3c6_26280, Pp3s58_231, Pp3c16_1720, Pp3c22_3040, Pp3c18_14410, Pp3c10_14410, Pp3c4_32170,
Pp3c10_18490, Pp3c2_30990, Pp3c9_11020, Pp3c15_5370, Pp3c17_1731, Pp3c10_16880, Pp3c13_5429, Pp3c22_9070, Pp3c10_10040, Pp3c2_1270, Pp3c7_17850, Pp3c9_22950, Pp3c20_2650, Pp3c2_5630, Pp3c3_29320, Pp3c22_5130, Pp3c13_19300, Pp3c22_2300, Pp3c8_15060, Pp3c3_1020, Pp3c15_16330, Pp3c11_6300, Pp3c10_3361, Pp3c7_5280, Pp3c8_4090,
Pp3c20_15970, Pp3c4_11080, Pp3c12_18370, Pp3c9_3650, Pp3c26_12367, Pp3c8_18180, Pp3c12_6750, Pp3c10_11827, Pp3c16_7800, Pp3c25_2290, Pp3c1_9050, Pp3c25_3420, Pp3c24_14650, Pp3c5_4650, Pp3c8_22969, Pp3c19_8469, Pp3c4_30740, Pp3c12_8210, Pp3c8_20840, Pp3c14_2260, Pp3c12_22360, Pp3c1_950, Pp3c21_15300, Pp3c15_1290, Pp3c10_18660,
Pp3c2_19780, Pp3c26_5689, Pp3c18_16264, Pp3c12_18390, Pp3c17_21660, Pp3c8_8000, Pp3c18_21060, Pp3c14_3560, Pp3c24_16090, Pp3c1_6230, Pp3c8_2660, Pp3c17_15078, Pp3c26_11730, Pp3c22_23030, Pp3c12_17880, Pp3c18_12510, Pp3c16_1740, Pp3c24_9740, Pp3c16_5370, Pp3c22_13410, Pp3c6_21750, Pp3c10_6890
